EMBL GEMs Streptomyces himastatinicus ATCC 53653: Xylan Metabolism
Organism: Streptomyces himastatinicus ATCC 53653
6 reactions and 3 genes.
The model file names no subsystems; reactions are grouped by the subsystem or pathway that their identifiers have in BiGG, VMH, KEGG or MetaCyc, so a group may be only a fragment of its pathway.

reaction | equation | compartment | EC | gene rule | PMID
GLCURS1: Alpha-glucuronidase, de-branching xylan | H2O + Xylan (4 backbone units, 1 glcur side chain) <-> D-Glucuronate + Xylotetraose | cytosol | - | - | -
XYLOS1: Exo-xylosidase | 3 H2O + Xylotetraose <-> 4 D-Xylose | cytosol | - | WP_009718077.1 or WP_050800027.1 | -
XYLOS2: Exo-xylosidase | 2 H2O + Xylotriose <-> 3 D-Xylose | cytosol | - | WP_009718077.1 or WP_050800027.1 | -
XYLOS3: Exo-xylosidase | H2O + Xylobiose <-> 2 D-Xylose | cytosol | - | WP_009718077.1 or WP_050800027.1 | -
XYL2e: Xylanase (endo-acting) (extracellular) | H2O + Xylan (12 backbone units, 3 glcur side chain) -> Xylan (4 backbone units, 1 glcur side chain) + Xylan (8 backbone units, 2 glcur side chain) | extracellular space | - | WP_009718082.1 | -
XYLe: Xylanase (endo-acting) (extracellular) | H2O + Xylan (8 backbone units, 2 glcur side chain) -> 2 Xylan (4 backbone units, 1 glcur side chain) | extracellular space | - | WP_009718082.1 | -

Genes: WP_009718082.1, WP_009718077.1, WP_050800027.1